A KEGG organism pathway
Organism: Pseudonocardia broussonetiae (Prokaryotes > Bacteria > Actinomycetota > Pseudonocardia)
Derived from the reference map by orthology, which does not show that the pathway is active here.

## Genes
- htpG (HOP40_32265): molecular chaperone HtpG [K04079]
- HOP40_00880: Hsp20/alpha crystallin family protein [K13993]
- HOP40_10030: Hsp20/alpha crystallin family protein [K13993]

This pathway is Protein processing in endoplasmic reticulum - Pseudonocardia broussonetiae.
KEGG pathway pbro04141
Class: Genetic Information Processing > Folding, sorting and degradation

The endoplasmic reticulum (ER) is a subcellular organelle where proteins are folded with the help of lumenal chaperones. Newly synthesized peptides enter the ER via the sec61 pore and are glycosylated. Correctly folded proteins are packaged into transport vesicles that shuttle them to the Golgi complex. Misfolded proteins are retained within the ER lumen in complex with molecular chaperones. Proteins that are terminally misfolded bind to BiP and are directed toward degradation through the proteasome in a process called ER-associated degradation (ERAD). Accumulation of misfolded proteins in the ER causes ER stress and activates a signaling pathway called the unfolded protein response (UPR). In certain severe situations, however, the protective mechanisms activated by the UPR are not sufficient to restore normal ER function and cells die by apoptosis.
